Organism: Alloscardovia macacae. Proteins placed by automatic annotation (unreviewed entries).

Sub-pathway: AMP from ADP
Step 1 of 1: adenylate kinase (EC 2.7.4.3). Genes: adk (ALMA_0633, A0A1Y2SYY0)
  AMP + ATP = 2 ADP [RHEA:12973]

Sub-pathway: AMP from adenine
Step 1 of 1: adenine phosphoribosyltransferase (EC 2.4.2.7). Genes: apt (ALMA_0922, A0A261F5R1)
  AMP + diphosphate = 5-phospho-alpha-D-ribose 1-diphosphate + adenine [RHEA:16609]

Pathway: AMP biosynthesis via salvage pathway (purine metabolism) in Alloscardovia macacae.
